RPS3: predicted functional interactions
Reactome functional interaction network. Organism: Homo sapiens.

- RPS3 has a predicted functional interaction (classifier score) with ABCE1 (0.92), ACTN4 (0.93), AGO1 (0.93), AGO2 (0.93), AIMP2 (0.88), ANLN (0.88), AURKA (0.89), AURKB (0.89), CALR (0.91), CAPRIN1 (0.88), CDC20 (0.89), CDC5L (0.88), CDK2 (0.91), CDK9 (0.93), CLN5 (0.93), CSNK1A1 (0.88), CSNK2A1 (0.93), CSNK2A2 (0.89), CUL1 (0.89), CUL3 (0.89), CYLD (0.89), DDX3X (0.96), DDX6 (0.89), DHX9 (0.93), DRG1 (0.92), DYNLT3 (0.91), ECT2 (0.88), EIF1 (0.89), EIF2D (0.89), EIF3CL (0.89), EIF5A (0.89), EPRS1 (0.96), FANCD2 (0.91), FZR1 (0.91), GAPDH (0.96), H2AX (0.89), HDAC2 (0.88), HMGB1 (0.89), HNRNPD (0.93), HNRNPU (0.95), HSP90AA1 (0.93), HSPA1A (0.93), HSPA8 (0.92), HTT (0.91), HUWE1 (0.89), ILF3 (0.91), KIF14 (0.88), KIF23 (0.88), LARP1 (0.94), LARP4 (0.89), LARS1 (0.93), MAPK13 (0.89), MAPT (0.91), MCM2 (0.89), MCTS1 (0.94), MRPL23 (0.89), MRPL3 (0.89), MRPS11 (0.88), NAT10 (0.93), NCAPH (0.89), NME2 (0.90), NPM1 (0.96), PA2G4 (0.89), PABPC4 (0.94), PELO (0.92), POTEF (0.96), PPP1CA (0.89), PPP1CC (0.93), PRC1 (0.93), PRPF8 (0.88), PYM1 (0.91), RACK1 (1.00), RAD21 (0.89), RPA1 (0.89), RPA2 (0.88), RPL10L (0.98), RPL26L1 (0.99), RPL36AL (0.98), RPL39L (0.93), RPL3L (0.90), RPLP0P6 (0.98), RPS10P5 (0.96), RPS26P11 (0.93), RPS27L (0.95), RPS4Y2 (0.95), RRP1B (0.89), RSL1D1 (0.90), SERBP1 (0.97), SLC25A5 (0.92), SNRNP70 (0.88), SYNCRIP (0.93), TARDBP (0.88), TOP2A (0.93), TPT1 (0.98), TRIM28 (0.90), TUBGCP2 (0.88), TUBGCP4 (0.91), TUFM (0.89), UNK (0.91), VCP (0.93), YBX1 (0.95), YBX3 (0.88), YWHAE (0.90), ZNF598 (0.89).